5-phospho-alpha-D-ribose 1-diphosphate biosynthesis in Streptomyces afghaniensis 772

Class: Metabolic intermediate biosynthesis. Proteins placed by automatic annotation (unreviewed entries).

Sub-pathway: 5-phospho-alpha-D-ribose 1-diphosphate from D-ribose 5-phosphate (route I)
Step 1 of 1: ribose-phosphate diphosphokinase (EC 2.7.6.1). Genes: prs (STAFG_2668, S4ML50)
  D-ribose 5-phosphate + ATP = 5-phospho-alpha-D-ribose 1-diphosphate + AMP + H(+) [RHEA:15609]
